Organism: Venustampulla echinocandica. Proteins placed by automatic annotation (unreviewed entries).

Sub-pathway: D-glucuronate from myo-inositol
Step 1 of 1: inositol oxygenase (EC 1.13.99.1). Genes: BP5553_06060 (A0A370TMG3)
  myo-inositol + O2 = D-glucuronate + H2O + H(+) [RHEA:23696]

Pathway: myo-inositol degradation into D-glucuronate (polyol metabolism) in Venustampulla echinocandica.
